One subsystem of AGORA2 Porphyromonas gingivalis TDC60, a genome-scale metabolic model of Porphyromonas gingivalis TDC60, version 2.01: 3 reactions and 3 genes.
Reactions are grouped by the subsystem they have in other AGORA2 strains.

1. Sepiapterin aminohydrolase
   H2O + H+ + Sepiapterin ⇌ Ammonium + Xanthopterin-B2  (cytoplasm)
   Genes: PGTDC60_RS07420

2. GTP Cyclohydrolase I, EC 3.5.4.16
   GTP + H2O → 7,8-dihydroneopterin 3-triphosphate(4-) + Formate + H+  (cytoplasm)
   Genes: 1030843.3.1686_1.peg
   Rhea 17476; KEGG R00424; MetaNetX MNXR100453

3. 6-Pyruvoyltetrahydropterin Synthase, EC 4.2.3.12
   7,8-dihydroneopterin 3-triphosphate(4-) → 6-pyruvoyl-5,6,7,8-tetrahydropterin + triphosphate(5-)  (cytoplasm)
   Genes: WP_005873459.1
   Rhea 22051; KEGG R04286; MetaNetX MNXR103331

Subsystem: Tetrahydrobiopterin metabolism